A KEGG organism pathway
Organism: Desulfolithobacter dissulfuricans (Prokaryotes > Bacteria > Thermodesulfobacteriota > Desulfolithobacter)
Derived from the reference map by orthology, which does not show that the pathway is active here.

## Reaction sequence 1 (genes listed for only part of it)
1) D-Galactose => alpha-D-Galactose. Reaction R10619. No gene is listed for this step.
2) alpha-D-Galactose => alpha-D-Galactose 1-phosphate. Reaction R01092. No gene is listed for this step.
3) alpha-D-Galactose 1-phosphate + UDP-glucose <=> UDP-alpha-D-galactose + D-Glucose 1-phosphate. UDP-glucose + alpha-D-Galactose 1-phosphate <=> D-Glucose 1-phosphate + UDP-alpha-D-galactose (R00955, EC 2.7.7.12). Catalysed by UDPglucose--hexose-1-phosphate uridylyltransferase: galT (GF1_19540).
4) UDP-alpha-D-galactose <=> UDP-glucose. UDP-glucose <=> UDP-alpha-D-galactose (R00291, EC 5.1.3.2). Catalysed by UDP-glucose 4-epimerase: GF1_21220, galE (GF1_24550).

## Further reactions
  D-Tagatose 6-phosphate <=> D-Tagatose 1,6-bisphosphate. D-Tagatose 6-phosphate + ATP <=> D-Tagatose 1,6-bisphosphate + ADP (R03236, EC 2.7.1.11). Catalysed by ATP-dependent phosphofructokinase / diphosphate-dependent phosphofructokinase: pfk-1 (GF1_24120).
  alpha-D-Glucose <=> alpha-D-Glucose 6-phosphate. ATP + alpha-D-Glucose <=> ADP + alpha-D-Glucose 6-phosphate (R01786, EC 2.7.1.2). Catalysed by glucokinase: GF1_29010.
  D-Glucose 1-phosphate <=> UDP-glucose. UTP + D-Glucose 1-phosphate <=> Diphosphate + UDP-glucose (R00289, EC 2.7.7.9). Catalysed by UTP--glucose-1-phosphate uridylyltransferase: gtaB1 (GF1_14010).
  D-Glucose 1-phosphate <=> alpha-D-Glucose 6-phosphate (R00959, EC 5.4.2.2). Catalysed by phosphomannomutase / phosphoglucomutase: xanA (GF1_00980).

The pathway described above: Galactose metabolism - Desulfolithobacter dissulfuricans
KEGG pathway ddu00052
Class: Metabolism > Carbohydrate metabolism
